# K4BUZ1
Organism: Solanum lycopersicum

Receptors in cell-cell communication lists:
- K4AXM3: listed by PlantPhoneDB; from orthologs
- K4B484: listed by PlantPhoneDB; from orthologs